Target: Trim14
Organism: Mus musculus (translated from human by orthology)
Identifier: Q8BVW3
Protein name: Tripartite motif-containing protein 14

Regulation collected from pathway and interaction resources:
Signalling regulators without a cited paper, each activates Trim14: Stk11 [Wang]
Foxp3 (Forkhead box protein P3) regulates transcription of Trim14 [HTRIdb; PMID 20554955]
Binding partners, no direction known: Ikbkg [BioGRID, InnateDB; PMID 31070748, 24379373]